Fatty acid beta-oxidation in Micromonospora robiginosa

Class: Lipid metabolism. Proteins placed by automatic annotation (unreviewed entries).

Member: 3-hydroxyacyl-CoA dehydrogenase (EC 1.1.1.35). Genes: H1D33_14915 (A0A7L6BDI4)
  a (3S)-3-hydroxyacyl-CoA + NAD(+) = a 3-oxoacyl-CoA + NADH + H(+) [RHEA:22432]
